A KEGG organism pathway
Organism: Planococcus antarcticus (Prokaryotes > Bacteria > Bacilli > Planococcus)
Genes are placed on KEGG's reference pathway by orthology. The organism may not use every step.

Reactions:
  5-Oxopentanoate <=> Glutarate. 5-Oxopentanoate + NAD+ + H2O <=> Glutarate + NADH + H+ (R02401, EC 1.2.1.20). Catalysed by succinate-semialdehyde dehydrogenase / glutarate-semialdehyde dehydrogenase: gabD (BBH88_08185).
  Acetoacetyl-CoA => Acetyl-CoA. 2 Acetyl-CoA <=> CoA + Acetoacetyl-CoA (R00238, EC 2.3.1.9). Catalysed by acetyl-CoA C-acetyltransferase: BBH88_06790, BBH88_09950.
  [Dihydrolipoyllysine-residue succinyltransferase] S-glutaryldihydrolipoyllysine => Glutaryl-CoA. Glutaryl-CoA + Enzyme N6-(dihydrolipoyl)lysine <=> CoA + [Dihydrolipoyllysine-residue succinyltransferase] S-glutaryldihydrolipoyllysine (R02571, EC 2.3.1.61). Catalysed by 2-oxoglutarate dehydrogenase E2 component (dihydrolipoamide succinyltransferase): BBH88_10935.
  Enzyme N6-(dihydrolipoyl)lysine => Enzyme N6-(lipoyl)lysine. Enzyme N6-(dihydrolipoyl)lysine + NAD+ <=> Enzyme N6-(lipoyl)lysine + NADH + H+ (R07618, EC 1.8.1.4). Catalysed by dihydrolipoyl dehydrogenase: BBH88_04350, BBH88_08955, BBH88_12935.
  D-Lysine <=> 6-Amino-2-oxohexanoate. D-Lysine + 2-Oxo acid <=> 6-Amino-2-oxohexanoate + D-Amino acid (R02851, EC 2.6.1.21). Catalysed by D-alanine transaminase: BBH88_14680.
  4-Trimethylammoniobutanal => 4-Trimethylammoniobutanoate. 4-Trimethylammoniobutanal + NAD+ + H2O <=> 4-Trimethylammoniobutanoate + NADH + H+ (R03283, EC 1.2.1.3). Catalysed by aldehyde dehydrogenase (NAD+): BBH88_08685, BBH88_16660.

The pathway described above: Lysine degradation - Planococcus antarcticus
KEGG pathway pana00310
Class: Metabolism > Amino acid metabolism
